A KEGG organism pathway
Organism: Hymenobacter qilianensis (Prokaryotes > Bacteria > Bacteroidota > Hymenobacter)
Derived from the reference map by orthology, which does not show that the pathway is active here.

[Reactions]
- Nicotinate => 6-Hydroxynicotinate. Nicotinate + H2O + 2 Ferricytochrome <=> 6-Hydroxynicotinate + 2 Ferrocytochrome + 2 H+ (R09473, EC 1.17.2.1). Catalysed by nicotinate dehydrogenase subunit A: H9L05_17285.
- Quinolinate => Nicotinate D-ribonucleotide. Nicotinate D-ribonucleotide + Diphosphate + CO2 <=> Quinolinate + 5-Phospho-alpha-D-ribose 1-diphosphate (R03348, EC 2.4.2.19). Catalysed by nicotinate-nucleotide pyrophosphorylase (carboxylating): nadC (H9L05_06450).
- Nicotinate D-ribonucleotide <=> Deamino-NAD+. ATP + Nicotinate D-ribonucleotide <=> Diphosphate + Deamino-NAD+ (R03005, EC 2.7.7.18). Catalysed by nicotinate-nucleotide adenylyltransferase: H9L05_10155.
- Succinate semialdehyde => Succinate. Succinate semialdehyde + NAD+ + H2O <=> Succinate + NADH + H+ (R00713, EC 1.2.1.16). Catalysed by succinate-semialdehyde dehydrogenase / glutarate-semialdehyde dehydrogenase: H9L05_19285.
- Succinate semialdehyde => Succinate. Succinate semialdehyde + NADP+ + H2O <=> Succinate + NADPH + H+ (R00714, EC 1.2.1.16, 1.2.1.79). Catalysed by succinate-semialdehyde dehydrogenase / glutarate-semialdehyde dehydrogenase: H9L05_19285.
- Nicotinate D-ribonucleotide <=> Nicotinate. Nicotinate D-ribonucleotide + Diphosphate + ADP + Orthophosphate <=> Nicotinate + 5-Phospho-alpha-D-ribose 1-diphosphate + ATP + H2O + H+ (R01724, EC 6.3.4.21). Catalysed by nicotinate phosphoribosyltransferase: H9L05_09130.
- Nicotinate D-ribonucleotide => Nicotinate D-ribonucleoside. Nicotinate D-ribonucleotide + H2O <=> Nicotinate D-ribonucleoside + Orthophosphate (R03346, EC 3.1.3.5). Catalysed by 5'-nucleotidase: H9L05_11765; 5'/3'-nucleotidase: surE (H9L05_18455).
- Nicotinamide => Nicotinate. Nicotinamide + H2O <=> Nicotinate + Ammonia (R01268, EC 3.5.1.19). Catalysed by nicotinamidase/pyrazinamidase: pncA (H9L05_00310).
- Nicotinamide D-ribonucleotide <=> NAD+. ATP + Nicotinamide D-ribonucleotide <=> Diphosphate + NAD+ (R00137, EC 2.7.7.18). Catalysed by nicotinate-nucleotide adenylyltransferase: H9L05_10155.
- NAD+ => NADP+. ATP + NAD+ <=> ADP + NADP+ (R00104, EC 2.7.1.23). Catalysed by NAD+ kinase: H9L05_05015.
- NAD+ => Nicotinamide. NAD+ + Histone N6-acetyl-L-lysine + H2O <=> Nicotinamide + Histone-L-lysine + O-Acetyl-ADP-ribose + H+ (R10633, EC 2.3.1.286). Catalysed by NAD-dependent protein deacetylase/lipoamidase: H9L05_19475.
- NAD+ => Nicotinamide. NAD+ + Protein N6-acetyl-L-lysine + H2O <=> Nicotinamide + Protein lysine + O-Acetyl-ADP-ribose + H+ (R10634, EC 2.3.1.286). Catalysed by NAD-dependent protein deacetylase/lipoamidase: H9L05_19475.
- Nicotinamide D-ribonucleotide => Nicotinamide-beta-riboside. Nicotinamide D-ribonucleotide + H2O <=> Nicotinamide-beta-riboside + Orthophosphate (R02323, EC 3.1.3.5). Catalysed by 5'-nucleotidase: H9L05_11765; 5'/3'-nucleotidase: surE.

The pathway described above: Nicotinate and nicotinamide metabolism - Hymenobacter qilianensis
KEGG pathway hqi00760
Class: Metabolism > Metabolism of cofactors and vitamins
